A KEGG organism pathway
Organism: Staphylococcus argenteus (Prokaryotes > Bacteria > Bacilli > Staphylococcus)
The steps and any description are KEGG's general ones. This genome's genes are matched to them by orthology.

## Genes
- SAMSHR1132_06920: putative glycosyltransferase [K02851; EC 2.7.8.33, 2.7.8.35]
- SAMSHR1132_24940: glucosaminyltransferase [K11936; EC 2.4.1.-]
- SAMSHR1132_24950: intercellular adhesion protein D [K21461]
- SAMSHR1132_04730: serine acetyltransferase [K00640; EC 2.3.1.30]

The pathway described above: Exopolysaccharide biosynthesis - Staphylococcus argenteus
KEGG pathway suh00543
Class: Metabolism > Glycan biosynthesis and metabolism
